Organism: Avicennia marina
Source: MapMan bin assignment (PLAZA 5.0)

Genes assigned to this bin (3):
- MSTRG.26070
- MSTRG.10856
- MSTRG.1589

MapMan bin: Protein biosynthesis > ribosome biogenesis > small ribosomal subunit (SSU) > SSU proteome > component RPS5
Identifier: 17.1.3.1.6
Parent bin: Protein biosynthesis > ribosome biogenesis > small ribosomal subunit (SSU) > SSU proteome
